UDP-alpha-D-glucuronate biosynthesis in Geomonas terrae

Class: Nucleotide-sugar biosynthesis. Proteins placed by automatic annotation (unreviewed entries).

Sub-pathway: UDP-alpha-D-glucuronate from UDP-alpha-D-glucose
Step 1 of 1: UDP-glucose 6-dehydrogenase (EC 1.1.1.22). Genes: E4633_07680 (A0A4S1CF60)
  UDP-alpha-D-glucose + 2 NAD(+) + H2O = UDP-alpha-D-glucuronate + 2 NADH + 3 H(+) [RHEA:23596]
